Organism: Salicibibacter halophilus. Proteins placed by automatic annotation (unreviewed entries).

Sub-pathway: dUMP from dCTP
Step 1 of 1: dCTP deaminase (dUMP-forming) (EC 3.5.4.30). Genes: dcd (EPH95_07095, A0A514LGJ6)
  dCTP + 2 H2O = dUMP + NH4(+) + diphosphate [RHEA:19205]

Pathway: dUMP biosynthesis (pyrimidine metabolism) in Salicibibacter halophilus.
